maker-scaffold2845-snap-gene-0.42 targets
Eragrostis tef, PlantRegMap

Method: promoter motif matches that lie in conserved elements or pass the FunTFBS conservation filter

Targets with a functional binding site (FunTFBS) (60):
augustus_masked-scaffold2904-abinit-gene-0.7, maker-scaffold3119-augustus-gene-0.25, maker-scaffold2638-augustus-gene-2.26, snap_masked-scaffold8404-abinit-gene-0.21, maker-scaffold12697-snap-gene-0.17, maker-scaffold7292-augustus-gene-0.27, maker-scaffold4011-snap-gene-1.51, maker-scaffold1104-snap-gene-1.37, maker-scaffold1346-augustus-gene-3.35, maker-scaffold4489-snap-gene-1.23, maker-scaffold6759-augustus-gene-0.26, maker-scaffold8308-augustus-gene-0.3, maker-scaffold5766-snap-gene-0.30, snap_masked-scaffold1585-abinit-gene-1.37, snap_masked-scaffold6345-abinit-gene-1.11, maker-scaffold5434-snap-gene-0.26, maker-scaffold3685-augustus-gene-0.29, maker-scaffold6342-snap-gene-0.39, augustus_masked-scaffold7562-abinit-gene-0.4, maker-scaffold8404-snap-gene-0.52, augustus_masked-scaffold2976-abinit-gene-1.0, maker-scaffold4359-augustus-gene-0.21, maker-scaffold4163-snap-gene-0.38, maker-scaffold14472-snap-gene-0.32, maker-scaffold7579-snap-gene-0.3,
augustus_masked-scaffold12-abinit-gene-0.7, maker-scaffold6741-augustus-gene-0.23, maker-scaffold1097-augustus-gene-0.32, maker-scaffold1542-augustus-gene-1.9, maker-scaffold1194-snap-gene-0.53, maker-scaffold4349-augustus-gene-2.42, maker-scaffold14186-snap-gene-0.18, maker-scaffold1477-augustus-gene-0.22, maker-scaffold10091-augustus-gene-0.20, maker-scaffold7338-augustus-gene-0.28, maker-scaffold4723-augustus-gene-1.34, maker-scaffold991-snap-gene-0.27, augustus_masked-scaffold16540-abinit-gene-0.7, maker-scaffold5-snap-gene-0.20, maker-scaffold8463-snap-gene-0.57, maker-scaffold2448-snap-gene-0.28, maker-scaffold10973-augustus-gene-0.6, maker-scaffold8431-snap-gene-0.25, maker-scaffold629-snap-gene-3.28, snap_masked-scaffold983-abinit-gene-0.22, maker-scaffold3337-augustus-gene-0.34, maker-scaffold6921-snap-gene-0.11, maker-scaffold1757-augustus-gene-1.47, maker-scaffold5161-snap-gene-0.20, maker-scaffold2976-augustus-gene-1.11,
maker-scaffold3167-snap-gene-0.48, maker-scaffold1084-augustus-gene-1.27, maker-scaffold3569-snap-gene-1.31, snap_masked-scaffold11546-abinit-gene-0.32, maker-scaffold3685-snap-gene-1.57, maker-scaffold7388-augustus-gene-1.32, maker-scaffold141-snap-gene-0.42, maker-scaffold3050-augustus-gene-0.24, maker-scaffold5455-augustus-gene-0.18, maker-scaffold6654-augustus-gene-0.22

Targets with a motif in a conserved element (57):
augustus_masked-scaffold1031-abinit-gene-0.5, augustus_masked-scaffold3099-abinit-gene-1.5, augustus_masked-scaffold430-abinit-gene-0.5, augustus_masked-scaffold5368-abinit-gene-1.0, augustus_masked-scaffold7134-abinit-gene-0.4, maker-scaffold10010-snap-gene-0.17, maker-scaffold11060-snap-gene-0.39, maker-scaffold1191-augustus-gene-0.40, maker-scaffold12077-snap-gene-0.71, maker-scaffold12892-snap-gene-0.47, maker-scaffold1407-snap-gene-3.11, maker-scaffold1587-augustus-gene-0.25, maker-scaffold1588-augustus-gene-0.18, maker-scaffold1622-augustus-gene-0.33, maker-scaffold1916-augustus-gene-0.45, maker-scaffold1973-augustus-gene-0.34, maker-scaffold2018-snap-gene-1.41, maker-scaffold213-augustus-gene-0.21, maker-scaffold2131-augustus-gene-0.20, maker-scaffold214-augustus-gene-0.35, maker-scaffold2199-augustus-gene-2.26, maker-scaffold2300-augustus-gene-0.42, maker-scaffold232-augustus-gene-0.8, maker-scaffold2776-augustus-gene-0.29, maker-scaffold2815-augustus-gene-0.23,
maker-scaffold3047-augustus-gene-1.12, maker-scaffold3087-augustus-gene-0.40, maker-scaffold3228-snap-gene-0.23, maker-scaffold3413-augustus-gene-0.38, maker-scaffold3639-snap-gene-0.35, maker-scaffold3678-snap-gene-0.33, maker-scaffold377-augustus-gene-0.17, maker-scaffold4353-snap-gene-0.36, maker-scaffold4382-augustus-gene-0.33, maker-scaffold4431-augustus-gene-2.27, maker-scaffold4434-snap-gene-0.15, maker-scaffold460-snap-gene-1.43, maker-scaffold4928-snap-gene-0.34, maker-scaffold51-snap-gene-2.37, maker-scaffold5208-augustus-gene-0.9, maker-scaffold5471-augustus-gene-1.28, maker-scaffold5471-snap-gene-0.37, maker-scaffold5768-augustus-gene-2.13, maker-scaffold616-augustus-gene-2.44, maker-scaffold6441-snap-gene-0.27, maker-scaffold6788-augustus-gene-0.8, maker-scaffold7012-augustus-gene-0.25, maker-scaffold7989-augustus-gene-1.31, maker-scaffold8370-augustus-gene-0.8, maker-scaffold8505-augustus-gene-0.23,
maker-scaffold926-snap-gene-1.17, maker-scaffold9786-augustus-gene-0.32, snap_masked-scaffold10273-abinit-gene-0.13, snap_masked-scaffold12872-abinit-gene-0.19, snap_masked-scaffold231-abinit-gene-0.20, snap_masked-scaffold6051-abinit-gene-0.16, snap_masked-scaffold7874-abinit-gene-0.17
